Organism: Massilia forsythiae. Proteins placed by automatic annotation (unreviewed entries).

Sub-pathway: glycolate from 2-phosphoglycolate
Step 1 of 1: phosphoglycolate phosphatase (EC 3.1.3.18). Genes: HH212_04860 (A0A7Z2VV20)
  2-phosphoglycolate + H2O = glycolate + phosphate [RHEA:14369]

Pathway: glycolate biosynthesis (organic acid metabolism) in Massilia forsythiae.
